Organism: Oropetium thomaeum
Source: OthomaeumCyc enzyme list, placed on PMN pathways by enzyme name (computationally predicted pathway/genome database)

Reaction steps:
1. UDP-α-D-glucose + cellulose => cellulose + UDP (EC 2.4.1.12)
   enzyme: cellulose synthase, encoded by Oropetium_20150105_24449, Oropetium_20150105_05585, Oropetium_20150105_08608, Oropetium_20150105_05863, Oropetium_20150105_05864, Oropetium_20150105_08607, Oropetium_20150105_07944, Oropetium_20150105_07254, Oropetium_20150105_02303, Oropetium_20150105_24380, Oropetium_20150105_19910, Oropetium_20150105_24379, Oropetium_20150105_10058, Oropetium_20150105_24844, Oropetium_20150105_19187, Oropetium_20150105_04776, Oropetium_20150105_12514, Oropetium_20150105_12513, Oropetium_20150105_17419, Oropetium_20150105_17510, Oropetium_20150105_03095

Genes (21): Oropetium_20150105_24449, Oropetium_20150105_05585, Oropetium_20150105_08608, Oropetium_20150105_05863, Oropetium_20150105_05864, Oropetium_20150105_08607, Oropetium_20150105_07944, Oropetium_20150105_07254, Oropetium_20150105_02303, Oropetium_20150105_24380, Oropetium_20150105_19910, Oropetium_20150105_24379, Oropetium_20150105_10058, Oropetium_20150105_24844, Oropetium_20150105_19187, Oropetium_20150105_04776, Oropetium_20150105_12514, Oropetium_20150105_12513, Oropetium_20150105_17419, Oropetium_20150105_17510, Oropetium_20150105_03095

This is the pathway cellulose biosynthesis

Identifier: PWY-1001
Pathway class: Primary Cell Wall; Polysaccharide Biosynthesis; Secondary Cell Wall
Evidence in the reference record: experimental

Summary (from the reference record of this pathway):
Cellulose is present universally in the cell walls of plants. It accounts for about 20% (by weight) of the primary cell walls and about 50% of the secondary cell walls. The primary structure of cellulose is a linear array of D-glucose joined by beta (1,4) glycosyl linkage. The biosynthesis of cellulose is catalyzed by the cellulose synthase enzyme complex which is visualized as rosettes located in the plasma membrane. It is proposed that each rosette is composed of six subunits, and each rosette subunit in turn is composed of 6 cellulose synthases. Each individual cellulose synthase catalyzes the formation of one glucan chain which then associates with neighbor chains of the same rosette to form cellulose microfibrils [PMID 12514238]. In Arabidopsis, at least six cellulose synthase genes were shown to be required in cellulose synthesis. CesA1, CesA3, and CesA6 are involved in cellulose biosynthesis in the primary walls. CesA4, CesA7, and CesA8 are involved in cellulose synthesis in the secondary walls. Mutant and mutant complementation analysis indicate that these isoforms of cellulose synthase are not functionally redundant. UDP-glucose channeled from sucrose degradation is the substrate for cellulose synthesis. It was hypothesized that cellulose synthesis needs a primer. Recent work in cotton has shown that sitosterol-beta-glucose can serve as a primer. UDP-glucose can be used to form sterol cellodextrins from sitosterol-beta-glucose, presumably catalyzed by a cellulose synthase [PMID 11778054]. In addition to cellulose synthase, endo-1,4-beta-glucanase is also required in cellulose biosynthesis. It is possibly involved in trimming off defective glucans from the growing microfibrils, or cleaving off the sitosterol-beta-glucose primer from the growing glucan chains [PMID 11351091].
